Phenylacetate degradation in Candidatus Chryseobacterium massiliense

Class: Aromatic compound metabolism. Proteins placed by automatic annotation (unreviewed entries).

Member: phenylacetate--CoA ligase (EC 6.2.1.30). Genes: DRF68_00865 (A0A3D9BI35)
  2-phenylacetate + ATP + CoA = phenylacetyl-CoA + AMP + diphosphate [RHEA:20956]
